A KEGG organism pathway
Organism: Cyprinus carpio (common carp) (Eukaryotes > Animals > Fishes > Cypriniformes)
Genes are placed on KEGG's reference pathway by orthology. The organism may not use every step.

Reaction sequence 1 (genes listed for only part of it):
1. L-Methionine => S-Adenosyl-L-methionine. Orthophosphate + Diphosphate + S-Adenosyl-L-methionine <=> ATP + L-Methionine + H2O (R00177, EC 2.5.1.6). Catalysed by S-adenosylmethionine synthetase: mat2al (109046214), 109052063, 109052064, mat2b (109059449), 109066125, 109111013, mat2ab (122137516), 122139400.
2. S-Adenosyl-L-methionine => S-Adenosylmethioninamine. S-Adenosyl-L-methionine + H+ <=> S-Adenosylmethioninamine + CO2 (R00178, EC 4.1.1.50). Catalysed by S-adenosylmethionine decarboxylase: amd1 (109051595), 109051601.
3. S-Adenosylmethioninamine => 5'-Methylthioadenosine. S-Adenosylmethioninamine + Putrescine <=> 5'-Methylthioadenosine + Spermidine (R01920, EC 2.5.1.16). Catalysed by spermidine synthase: srm (109048436), srm (109064104).
4. 5'-Methylthioadenosine => 5-Methylthio-D-ribose. Reaction R01401. No gene is listed for this step.
5. 5-Methylthio-D-ribose => S-Methyl-5-thio-D-ribose 1-phosphate. Reaction R04143. No gene is listed for this step.
Alternative to steps 4-5: 5'-Methylthioadenosine => S-Methyl-5-thio-D-ribose 1-phosphate. 5'-Methylthioadenosine + Orthophosphate <=> Adenine + S-Methyl-5-thio-D-ribose 1-phosphate (R01402, EC 2.4.2.28). Catalysed by 5'-methylthioadenosine phosphorylase: 109071381, 122135840; purine-nucleoside/S-methyl-5'-thioadenosine phosphorylase / adenosine deaminase: 109052008, 122134114.
6. S-Methyl-5-thio-D-ribose 1-phosphate <=> S-Methyl-5-thio-D-ribulose 1-phosphate (R04420, EC 5.3.1.23). Catalysed by methylthioribose-1-phosphate isomerase: mri1 (109063636), 109106953.
7. S-Methyl-5-thio-D-ribulose 1-phosphate => 2,3-Diketo-5-methylthiopentyl-1-phosphate. S-Methyl-5-thio-D-ribulose 1-phosphate <=> 2,3-Diketo-5-methylthiopentyl-1-phosphate + H2O (R07392, EC 4.2.1.109). Catalysed by methylthioribulose-1-phosphate dehydratase: 109046845, apip (109088107).
8. 2,3-Diketo-5-methylthiopentyl-1-phosphate => 2-Hydroxy-3-keto-5-methylthiopentenyl-1-phosphate. Reaction R07393. No gene is listed for this step.
9. 2-Hydroxy-3-keto-5-methylthiopentenyl-1-phosphate => 1,2-Dihydroxy-5-(methylthio)pent-1-en-3-one. Reaction R07394. No gene is listed for this step.
Alternative to steps 8-9: 2,3-Diketo-5-methylthiopentyl-1-phosphate => 1,2-Dihydroxy-5-(methylthio)pent-1-en-3-one. 2,3-Diketo-5-methylthiopentyl-1-phosphate + H2O <=> 1,2-Dihydroxy-5-(methylthio)pent-1-en-3-one + Orthophosphate (R07395, EC 3.1.3.77). Catalysed by enolase-phosphatase E1: enoph1 (109091804), 109091886.
10. 1,2-Dihydroxy-5-(methylthio)pent-1-en-3-one => 4-Methylthio-2-oxobutanoic acid. 1,2-Dihydroxy-5-(methylthio)pent-1-en-3-one + Oxygen <=> 4-Methylthio-2-oxobutanoic acid + Formate (R07364, EC 1.13.11.54). Catalysed by 1,2-dihydroxy-3-keto-5-methylthiopentene dioxygenase: adi1 (109051629).
11. 4-Methylthio-2-oxobutanoic acid => L-Methionine. 4-Methylthio-2-oxobutanoic acid + L-Glutamate <=> L-Methionine + 2-Oxoglutarate (R07396, EC 2.6.1.5). Catalysed by tyrosine aminotransferase: 109108761, tat (109110169).

Reaction sequence 2:
1. L-Methionine => S-Adenosyl-L-methionine. Reaction R00177 (mat2al, 109052063, 109052064, mat2b, 109066125, 109111013, mat2ab, 122139400), as in step 1 of reaction sequence 1.
2. S-Adenosyl-L-methionine => S-Adenosyl-L-homocysteine. S-Adenosyl-L-methionine + DNA cytosine <=> S-Adenosyl-L-homocysteine + 5-Methylcytosine in DNA (R04858, EC 2.1.1.37). Catalysed by DNA (cytosine-5)-methyltransferase 1: 109081278, 109081279; DNA (cytosine-5)-methyltransferase 3: dnmt3ab (109061124), 109065302, 109073495, 109113058; DNA (cytosine-5)-methyltransferase 3B: 109048660, dnmt3ba (109067174), 109074407, 109095276, 109101547, 109101773.
3. S-Adenosyl-L-homocysteine => L-Homocysteine. S-Adenosyl-L-homocysteine + H2O <=> Adenosine + L-Homocysteine (R00192, EC 3.13.2.1). Catalysed by adenosylhomocysteinase: 109050695, ahcyl2a (109050697), ahcyl1 (109071503), ahcyl2b (109076022), 109082446, ahcy (109091124), 109094629.
4. L-Serine + L-Homocysteine => L-Cystathionine. L-Serine + L-Homocysteine <=> L-Cystathionine + H2O (R01290, EC 4.2.1.22). Catalysed by cystathionine beta-synthase: 109048102, 109054956, cbsb (109055023), 109090457.

Further reactions:
L-Cystathionine => L-Homocysteine. L-Cystathionine + H2O <=> L-Homocysteine + Ammonia + Pyruvate (R01286, EC 4.4.1.13). Catalysed by kynurenine---oxoglutarate transaminase / cysteine-S-conjugate beta-lyase / glutamine---phenylpyruvate transaminase: 109089785, 109090139, 109091225.
L-Homocysteine => L-Methionine. 5-Methyltetrahydrofolate + L-Homocysteine <=> Tetrahydrofolate + L-Methionine (R00946, EC 2.1.1.13). Catalysed by 5-methyltetrahydrofolate--homocysteine methyltransferase: mtr (109110559).
L-Cystathionine <=> L-Cysteine. L-Cystathionine + H2O <=> L-Cysteine + Ammonia + 2-Oxobutanoate (R01001, EC 4.4.1.1). Catalysed by cystathionine gamma-lyase: 109063744, cth (109104396), 122133984.
4-Methylthio-2-oxobutanoic acid => L-Methionine. L-Methionine + H2O + Oxygen <=> 4-Methylthio-2-oxobutanoic acid + Ammonia + Hydrogen peroxide (R00648, EC 1.4.3.2). Catalysed by L-amino-acid oxidase: 109064604, il4i1 (109103696).
S-Adenosyl-L-methionine => S-Adenosyl-L-homocysteine. S-Adenosyl-L-methionine + Glycine <=> S-Adenosyl-L-homocysteine + Sarcosine (R00367, EC 2.1.1.20). Catalysed by glycine N-methyltransferase: 109106978, gnmt (109106984).
S-Adenosylmethioninamine => 5'-Methylthioadenosine. S-Adenosylmethioninamine + Spermidine <=> 5'-Methylthioadenosine + Spermine (R02869, EC 2.5.1.22). Catalysed by spermine synthase: sms (109063998).
1,2-Dihydroxy-5-(methylthio)pent-1-en-3-one => 3-(Methylthio)propanoate. 1,2-Dihydroxy-5-(methylthio)pent-1-en-3-one + Oxygen <=> 3-(Methylthio)propanoate + Formate + CO (R07363, EC 1.13.11.53). Catalysed by 1,2-dihydroxy-3-keto-5-methylthiopentene dioxygenase: adi1.
L-Homocysteine => L-Methionine. Betaine + L-Homocysteine <=> N,N-Dimethylglycine + L-Methionine (R02821, EC 2.1.1.5). Catalysed by betaine-homocysteine S-methyltransferase: bhmt (109046108), 122141253.
L-Homocysteine => L-Methionine. S-Methyl-L-methionine + L-Homocysteine <=> 2 L-Methionine (R11063, EC 2.1.1.10). Catalysed by homocysteine S-methyltransferase: 109079292, 109079294.
2-Oxobutanoate <=> (S)-2-Aminobutanoate. (S)-2-Aminobutanoate + 2-Oxoglutarate <=> 2-Oxobutanoate + L-Glutamate (R10991, EC 2.6.1.42). Catalysed by branched-chain amino acid aminotransferase: 109064392, bcat1 (109072400), 109077450.
(S)-2-Aminobutanoate => gamma-L-Glutamyl-L-2-aminobutyrate. ATP + L-Glutamate + (S)-2-Aminobutanoate <=> ADP + Orthophosphate + gamma-L-Glutamyl-L-2-aminobutyrate (R10993, EC 6.3.2.2). Catalysed by glutamate---cysteine ligase catalytic subunit: gclc (109053387), 109102318; glutamate---cysteine ligase regulatory subunit: 109085167, 122145906.
gamma-L-Glutamyl-L-2-aminobutyrate => Ophthalmate. ATP + gamma-L-Glutamyl-L-2-aminobutyrate + Glycine <=> ADP + Orthophosphate + Ophthalmate (R10994, EC 6.3.2.3). Catalysed by glutathione synthase: gss (109101289).
2-Oxobutanoate <=> (S)-2-Aminobutanoate. L-Alanine + 2-Oxobutanoate <=> Pyruvate + (S)-2-Aminobutanoate (R10992, EC 2.6.1.44). Catalysed by alanine-glyoxylate transaminase / (R)-3-amino-2-methylpropionate-pyruvate transaminase: agxt2 (109069820).
L-Cysteine <=> Pyruvate. L-Cysteine + H2O <=> Hydrogen sulfide + Pyruvate + Ammonia (R00782, EC 4.4.1.1, 4.4.1.13). Catalysed by kynurenine---oxoglutarate transaminase / cysteine-S-conjugate beta-lyase / glutamine---phenylpyruvate transaminase: 109089785, 109090139, 109091225; cystathionine gamma-lyase: 109063744, cth, 122133984.
L-Cysteine => 3-Sulfino-L-alanine. L-Cysteine + Oxygen <=> 3-Sulfino-L-alanine (R00893, EC 1.13.11.20). Catalysed by cysteine dioxygenase: cdo1 (109082360), 109082370.
3-Sulfino-L-alanine => 3-Sulfinylpyruvate. 3-Sulfino-L-alanine + 2-Oxoglutarate <=> 3-Sulfinylpyruvate + L-Glutamate (R02619, EC 2.6.1.1). Catalysed by aspartate aminotransferase, cytoplasmic: 109060878, got1 (109077416), got1l1 (109104602); aspartate aminotransferase, mitochondrial: 109094318, got2a (109110584), 122140433, 122145669.
Mercaptopyruvate => 3-Mercaptolactate. 3-Mercaptolactate + NAD+ <=> Mercaptopyruvate + NADH + H+ (R03104, EC 1.1.1.27). Catalysed by L-lactate dehydrogenase: 109062323, 109062325, ldhbb (109069955), ldhba (109071342), 109071380, 109099139.
Mercaptopyruvate => Pyruvate. Mercaptopyruvate + Thioredoxin <=> Hydrogen sulfide + Pyruvate + Thioredoxin disulfide (R03105, EC 2.8.1.2). Catalysed by thiosulfate/3-mercaptopyruvate sulfurtransferase: 122136580, 122138178.
L-Cysteine <=> Mercaptopyruvate. L-Cysteine + 2-Oxoglutarate <=> Mercaptopyruvate + Glutamate (R00896, EC 2.6.1.1). Catalysed by aspartate aminotransferase, cytoplasmic: 109060878, got1, got1l1; aspartate aminotransferase, mitochondrial: 109094318, got2a, 122140433, 122145669.
L-Cysteate <=> 3-Sulfopyruvate. L-Cysteate + 2-Oxoglutarate <=> 3-Sulfopyruvate + L-Glutamate (R02433, EC 2.6.1.1). Catalysed by aspartate aminotransferase, cytoplasmic: 109060878, got1, got1l1; aspartate aminotransferase, mitochondrial: 109094318, got2a, 122140433, 122145669.
L-Cystine => Thiocysteine. L-Cystine + H2O <=> Pyruvate + Ammonia + Thiocysteine (R02408, EC 4.4.1.1, 4.4.1.13). Catalysed by kynurenine---oxoglutarate transaminase / cysteine-S-conjugate beta-lyase / glutamine---phenylpyruvate transaminase: 109089785, 109090139, 109091225; cystathionine gamma-lyase: 109063744, cth, 122133984.
L-Serine => Dehydroalanine. L-Serine <=> Dehydroalanine + H2O (R00590, EC 4.3.1.17). Catalysed by L-serine/L-threonine ammonia-lyase: sdsl (109069318).
O-Phospho-L-serine <=> 3-Phosphonooxypyruvate. O-Phospho-L-serine + 2-Oxoglutarate <=> 3-Phosphonooxypyruvate + L-Glutamate (R04173, EC 2.6.1.52). Catalysed by phosphoserine aminotransferase: 109089869, psat1 (122137517).
3-Phosphonooxypyruvate <=> 3-Phospho-D-glycerate. 3-Phospho-D-glycerate + NAD+ <=> 3-Phosphonooxypyruvate + NADH + H+ (R01513, EC 1.1.1.95). Catalysed by D-3-phosphoglycerate dehydrogenase / 2-oxoglutarate reductase: phgdh (109082255), 122146163.
(2R)-3-Sulfolactate <=> 3-Sulfopyruvate. (2R)-3-Sulfolactate + NAD+ <=> 3-Sulfopyruvate + NADH + H+ (R07136, EC 1.1.1.37). Catalysed by malate dehydrogenase: mdh1aa (109106374), mdh1ab (109108013), 109108490; malate dehydrogenase: mdh2 (109088175), 109088184, 122134115.

Compounds on the reference map, across all species:
S-Adenosyl-L-methionine; S-Adenosyl-L-homocysteine; Pyruvate; L-Alanine; L-Aspartate; Glutathione; Sulfate; L-Serine; L-Methionine; Sulfite; L-Cysteine; 2-Oxobutanoate; L-Homocysteine; 5'-Methylthioadenosine; 3-Phospho-D-glycerate; L-Homoserine; Hydrogen sulfide; Methanethiol; L-Aspartate 4-semialdehyde; L-Cystine; L-Cysteate; 3-Sulfino-L-alanine; D-Cysteine; Mercaptopyruvate; O-Acetyl-L-serine; O-Phospho-L-serine; O-Acetyl-L-homoserine; O-Phospho-L-homoserine; O-Succinyl-L-homoserine; S-Adenosylmethioninamine; 4-Methylthio-2-oxobutanoic acid; 1-Aminocyclopropane-1-carboxylate; L-Homocystine; Thiocysteine; Dehydroalanine; L-Cystathionine; (S)-2-Aminobutanoate; L-Methionine S-oxide; 4-Phospho-L-aspartate; 5-Methylthio-D-ribose; N-Formylmethionine; 3-Phosphonooxypyruvate; S-Inosyl-L-homocysteine; S-Ribosyl-L-homocysteine; S-Methyl-5-thio-D-ribose 1-phosphate; S-Methyl-5-thio-D-ribulose 1-phosphate; Nicotianamine; Aminoacyl-L-methionine; S-Glutathionyl-L-cysteine; 3-Sulfinylpyruvate; 3-Sulfopyruvate; 3-Mercaptolactate; S-Sulfo-L-cysteine; Ethylene; 3-(Methylthio)propanoate; Sulfur dioxide; 1-Deoxy-D-xylulose 5-phosphate; HSO3-; (S)-3-Sulfolactate; (2R)-3-Sulfolactate; 1,2-Dihydroxy-5-(methylthio)pent-1-en-3-one; 2,3-Diketo-5-methylthiopentyl-1-phosphate; 2-Hydroxy-3-keto-5-methylthiopentenyl-1-phosphate; N-Acyl-L-homoserine lactone; 5'-S-Methyl-5'-thioinosine; gamma-L-Glutamyl-L-2-aminobutyrate; Ophthalmate; S-Methyl-1-thio-D-xylulose 5-phosphate

This pathway is Cysteine and methionine metabolism - Cyprinus carpio (common carp).
KEGG pathway ccar00270
Class: Metabolism > Amino acid metabolism

Cysteine and methionine are sulfur-containing amino acids. Cysteine is synthesized from serine through different pathways in different organism groups. In bacteria and plants, cysteine is converted from serine (via acetylserine) by transfer of hydrogen sulfide. In animals, methionine-derived homocysteine is used as sulfur source and its condensation product with serine (cystathionine) is converted to cysteine. Cysteine is metabolized to pyruvate in multiple routes. Methionine is an essential amino acid, which animals cannot synthesize. In bacteria and plants, methionine is synthesized from aspartate. S-Adenosylmethionine (SAM), synthesized from methionine and ATP, is a methyl group donor in many important transfer reactions including DNA methylation for regulation of gene expression. SAM may also be used to regenerate methionine in the methionine salvage pathway.

Modules complete in this genome:
Methionine degradation (M00035)
Methionine salvage pathway (M00034)
Cysteine biosynthesis, homocysteine + serine => cysteine (M00338)

Related pathways:
Glycolysis / Gluconeogenesis; Alanine, aspartate and glutamate metabolism; Glycine, serine and threonine metabolism; Valine, leucine and isoleucine biosynthesis; Taurine and hypotaurine metabolism; Glutathione metabolism; Pyruvate metabolism; Propanoate metabolism; Pantothenate and CoA biosynthesis; Terpenoid backbone biosynthesis; Sulfur metabolism
